MapMan bin: Protein biosynthesis > organelle machinery > translation elongation > elongation factor (EF-P)
Species: Medicago truncatula
Database: MapMan bin assignment (PLAZA 5.0)
Identifier: 17.7.4.4
Parent bin: Protein biosynthesis > organelle machinery > translation elongation

Genes assigned to this bin (2):
- Medtr3g083530
- Medtr7g073250
